Spermidine biosynthesis in Peptoclostridium litorale DSM 5388

Class: Amine and polyamine biosynthesis. Proteins placed by automatic annotation (unreviewed entries).

Sub-pathway: spermidine from putrescine
Step 1 of 1: spermidine synthase (EC 2.5.1.16). Genes: speE (CLIT_4c00990, A0A069RQ03)
  S-adenosyl 3-(methylsulfanyl)propylamine + putrescine = S-methyl-5'-thioadenosine + spermidine + H(+) [RHEA:12721]
